Styrene degradation in Halopseudomonas xiamenensis
Subsystem of 157792.3 (emmamglass/ProbioticsAndWomensHealth), a genome-scale metabolic model of Halopseudomonas xiamenensis. It holds 4 reactions and 11 genes.
The model file names no subsystems; reactions are grouped by the subsystem or pathway that their identifiers have in BiGG, VMH, KEGG or MetaCyc, so a group may be only a fragment of its pathway.
Gene identifiers with a prefix, such as vei:Veis_0353, appear to be sequence matches in KEGG and can belong to other species.

1. Acrylamidase (rxn38278_c), EC 3.5.1.4
   Acrylamide + H2O → Acrylate + NH3  (cytosol)
   Genes: vei:Veis_0353 or npp:PP1Y_Mpl2820 or celz:E5225_02080 or mhc:MARHY3811 or lagg:B0E33_10030

2. rxn03799 (rxn03799_c), EC 2.8.3.12
   Acetyl-CoA + Acrylate ⇌ Acetate + Acrylyl-CoA  (cytosol)
   Genes: mari:ACP86_11955 or mhc:MARHY0271 or ppsy:AOC04_08030 or psil:PMA3_11805

3. NIT2 (NITRILASE 2) (rxn31354_c), EC 3.5.5.1
   NH3 + PACT → Benzyl cyanide + 2 H2O + H+  (cytosol)
   Genes: dar:Daro_3329

4. rxn03704 (rxn03704_c), EC 1.13.11.2
   3-Vinylcatechol + O2 → 2-Hydroxy-6-oxoocta-2,4,7-trienoate + H+  (cytosol)
   Genes: pud:G9Q38_03600